L-glutamate biosynthesis via GLT pathway in Aphis glycines

Class: Amino-acid biosynthesis. Proteins placed by automatic annotation (unreviewed entries).

Sub-pathway: L-glutamate from 2-oxoglutarate and L-glutamine (NAD(+) route)
Step 1 of 1: glutamate synthase (NADH) (EC 1.4.1.14). Genes: AGLY_001251 (A0A6G0U9A2)
  2 L-glutamate + NAD(+) = L-glutamine + 2-oxoglutarate + NADH + H(+) [RHEA:13753]
